Lipoprotein biosynthesis (signal peptide cleavage) in Mycolicibacterium chitae

Class: Protein modification. Proteins placed by automatic annotation (unreviewed entries).

Other members. Genes: lspA (NCTC10485_02567, A0A3S5EIF1)
